Strigolactone signaling

Organism: Solanum lycopersicum
Source: Plant Reactome R-SLY-5654828; GO: response to strigolactone (GO:1902347)

Inferred computationally, by protein orthology, from the curated rice pathway; names of forms and residue numbers follow that pathway's proteins.

Parent pathway: Hormone signaling, transport, and metabolism; Shoot gravitropism: development, growth, and architecture of shoot in response to gravity
Child pathways:
- Strigolactone biosynthesis

Steps (the source gives no order; links and order are inferred where one step's product is used by another):

Step 1. DWARF3 (D3) [nucleoplasm]->D53/D3 complex [nucleoplasm]
Reaction: Homologues of DWARF3 (D3) + Homologues of DWARF53 (D53) -> D53/D3 complex
Compartment: nucleoplasm
Where:
  Homologues of DWARF3 (D3) = any of LOC101258825, Solyc07g055120.3
  Homologues of DWARF53 (D53) = any of LOC101247060, LOC101252191
  D53/D3 complex = complex of Homologues of DWARF3 (D3), Homologues of DWARF53 (D53)
Follows, from another pathway: Expression of DWARF3 (in Strigolactone-mediated axillary bud dormancy and suppression of tillering)
Followed by: step 2, step 4

Step 2. Formation of D53 repressor complex
Reaction: D53/D3 complex + TPL/TPR -> D3/D53/TPR:TPL complex
Compartment: nucleoplasm
Where:
  TPL/TPR = any of LOC101262960, LOC101248902, Homologues of TPR3 (LOC_Os03g14980)
  Homologues of TPR3 (LOC_Os03g14980) = any of LOC101248801, LOC101252765
  D3/D53/TPR:TPL complex = complex of TPL/TPR, D53/D3 complex

Step 3. Strigolactone (SL) binds to its receptor D14
Reaction: Solyc04g077860.3 + strigolactone -> Strigolactone D14 complex
Compartment: nucleoplasm
Where:
  Strigolactone D14 complex = complex of strigolactone, Solyc04g077860.3
Followed by: step 4

Step 4. Ubiquitination of D53 in response to SL availability.
Reaction: Ubiquitination complex + Homologues of E2 like + D53/D3 complex + Strigolactone D14 complex -> D53/Ubiquitination complex
Compartment: nucleoplasm
Where:
  Homologues of E2 like = any of LOC101251987, LOC101257090
  D53/Ubiquitination complex = complex of Homologues of DWARF3 (D3), Homologues of DWARF53 (D53), Ubiquitination complex, Homologues of E2 like
Followed by: step 5

Step 5. proteosome mediated degradation of D53
Reaction: D53/Ubiquitination complex -> proteosome mediated degraded D53
Compartment: nucleoplasm

Participating genes (sub-pathways included) (14): LOC101247060, LOC101248801, LOC101248902, LOC101251987, LOC101252191, LOC101252765, LOC101254620, LOC101257090, LOC101258825, LOC101262960, MAX1, Solyc04g077860.3, Solyc07g055120.3, Solyc09g065750.3